One subsystem of Gut microbiome atlas model msp_0524, a genome-scale metabolic model of Mordavella sp. Marseille-P3756 (metagenomic species pangenome msp_0524): 13 reactions.
The model file names no subsystems; reactions are grouped by the subsystem or pathway that their identifiers have in BiGG, VMH, KEGG or MetaCyc, so a group may be only a fragment of its pathway.

1. ATP:glycerone phosphotransferase, EC 2.7.1.29
   ATP + Glycerone => ADP + Glycerone-phosphate  (cytosol)

2. Glycerol:NAD+ oxidoreductase, EC 1.1.1.6
   NADH + H+ + Glycerone => NAD + Glycerol  (cytosol)

3. ATP:glycerol 3-phosphotransferase, EC 2.7.1.30
   ATP + Glycerol => ADP + Glycerol-3-phosphate  (cytosol)

4. acyl-CoA:sn-glycerol-3-phosphate 1-O-acyltransferase, EC 2.3.1.15
   Glycerol-3-phosphate + Acyl-CoA => CoA + 1-Acyl-sn-glycerol 3-phosphate  (cytosol)

5. 1-acylglycerol-3-phosphate O-acyltransferase, EC 2.3.1.51
   1-Acyl-sn-glycerol 3-phosphate + Acyl-CoA => CoA + 1,2-diacyl-sn-glycerol 3-phosphate  (cytosol)

6. Glycerol:NAD+ oxidoreductase, EC 1.1.1.1, 1.1.1.2, 1.1.1.21, 1.1.1.72
   NADH + H+ + D-Glyceraldehyde => NAD + Glycerol  (cytosol)

7. Glycerol:NADP+ oxidoreductase, EC 1.1.1.1, 1.1.1.2, 1.1.1.21, 1.1.1.72
   NADPH + H+ + D-Glyceraldehyde => NADP + Glycerol  (cytosol)

8. D-Glyceraldehyde:NAD+ oxidoreductase, EC 1.2.1.3
   H2O + NAD + D-Glyceraldehyde => NADH + 2 H+ + Glycerate  (cytosol)

9. Phosphatidylglycerol:membrane-derived-oligosaccharide-D-glucose, EC 2.7.8.20
   Phosphatidylglycerol + Diglucosyl-diacylglycerol <=> 1,2-Diacyl-sn-glycerol + Glycerophosphoglycoglycerolipid  (cytosol)

10. ATP:1,2-diacylglycerol 3-phosphotransferase, EC 2.7.1.107
   ATP + 1,2-Diacyl-sn-glycerol => ADP + 1,2-diacyl-sn-glycerol 3-phosphate  (cytosol)

11. 1,2-Diacyl-sn-glycerol acylhydrolase, EC 3.1.1.3, 3.1.1.79
   H2O + 1,2-Diacyl-sn-glycerol => Carboxylic acid + H+ + Glyceride  (cytosol)

12. Glycerol-ester acylhydrolase, EC 3.1.1.23, 3.1.1.79
   H2O + Glyceride => Carboxylic acid + H+ + Glycerol  (cytosol)

13. Digalactosyl-diacylglycerol galactohydrolase, EC 3.2.1.22
   H2O + DGDG => Galactose + MGDG  (cytosol)

Subsystem: Glycerolipid metabolism